Organism: Cenchrus purpureus
Source: MapMan bin assignment (PLAZA 5.0)

Genes assigned to this bin (3):
- GWHGAORA003448
- GWHGAORA038036
- GWHGAORA003087

MapMan bin: Protein biosynthesis > organelle machinery > plastidial ribosome > plastidial ribosome-associated proteins > ribosome biogenesis GTPase (RgbA)
Identifier: 17.7.2.3.7
Parent bin: Protein biosynthesis > organelle machinery > plastidial ribosome > plastidial ribosome-associated proteins
